# Inositol phosphate metabolism - Alicyclobacillus curvatus
KEGG pathway acur00562
Organism: Alicyclobacillus curvatus (Prokaryotes > Bacteria > Bacilli > Alicyclobacillus)
Derived from the reference map by orthology, which does not show that the pathway is active here.
Class: Metabolism > Carbohydrate metabolism

Reactions
* 1D-myo-Inositol 3-phosphate => myo-Inositol. 1D-myo-Inositol 3-phosphate + H2O <=> myo-Inositol + Orthophosphate (R01187, EC 3.1.3.25). Catalysed by myo-inositol-1(or 4)-monophosphatase: JZ785_11650, JZ785_19925.
* 1-Phosphatidyl-D-myo-inositol => Inositol 1-phosphate. 1-Phosphatidyl-D-myo-inositol + H2O <=> Inositol 1-phosphate + 1,2-Diacyl-sn-glycerol (R03332, EC 3.1.4.3). Catalysed by phospholipase C: JZ785_13650.
* Inositol 1-phosphate => myo-Inositol. Inositol 1-phosphate + H2O <=> myo-Inositol + Orthophosphate (R01185, EC 3.1.3.25). Catalysed by myo-inositol-1(or 4)-monophosphatase: JZ785_11650, JZ785_19925.
* myo-Inositol 4-phosphate => myo-Inositol. myo-Inositol 4-phosphate + H2O <=> myo-Inositol + Orthophosphate (R01186, EC 3.1.3.25). Catalysed by myo-inositol-1(or 4)-monophosphatase: JZ785_11650, JZ785_19925.
